A KEGG organism pathway
Organism: Paracoccus versutus (Prokaryotes > Bacteria > Alphaproteobacteria > Paracoccus)
Genes are placed on KEGG's reference pathway by orthology. The organism may not use every step.

Interactions and regulation (reference wiring, genes placed by orthology)
* ptsP activates E3U25_10340 [ptsH] by phosphorylation.
* E3U25_10340 [ptsH] activates E3U25_10335 [manXa], the complex of E3U25_01995 [srlE] + E3U25_01990 [srlB] + E3U25_02000 [srlA] and the complex of E3U25_02070 [gatB] + E3U25_02075 [gatA] by phosphorylation.
* E3U25_10335 [manXa] is linked to D-Mannose 6-phosphate (relation type not given).
* The complex of E3U25_02070 [gatB] + E3U25_02075 [gatA] is linked to Galactitol 1-phosphate (relation type not given).
* The complex of E3U25_01995 [srlE] + E3U25_01990 [srlB] + E3U25_02000 [srlA] is linked to Sorbitol 6-phosphate (relation type not given).
* D-Mannose is linked to E3U25_10335 [manXa] (relation type not given).
* Nitrogen is linked to E3U25_21070 [ptsN] (relation type not given).
* D-Sorbitol is linked to the complex of E3U25_01995 [srlE] + E3U25_01990 [srlB] + E3U25_02000 [srlA] (relation type not given).
* Galactitol is linked to the complex of E3U25_02070 [gatB] + E3U25_02075 [gatA] (relation type not given).

Genes
* E3U25_02075: PTS sugar transporter subunit IIA [K02773; EC 2.7.1.200]
* E3U25_02070: PTS galactitol transporter subunit IIB [K02774; EC 2.7.1.200]
* E3U25_01990: PTS cellobiose transporter subunit IIB [K02781; EC 2.7.1.198]
* E3U25_01995: PTS sorbitol transporter subunit IIB [K02782; EC 2.7.1.198]
* E3U25_02000: PTS beta-glucoside transporter subunit IIABC [K02783]
* E3U25_10340: HPr family phosphocarrier protein [K02784]
* E3U25_10335: PTS fructose transporter subunit IIA [K02793; EC 2.7.1.191]
* E3U25_21070: PTS lactose transporter subunit IIC [K02806; EC 2.7.1.-]
* ptsP (E3U25_01985): phosphoenolpyruvate--protein phosphotransferase [K08483; EC 2.7.3.9]
* ptsP (E3U25_23460): phosphoenolpyruvate--protein phosphotransferase [K08484; EC 2.7.3.9]

Name of this pathway: Phosphotransferase system (PTS) - Paracoccus versutus
KEGG pathway pver02060
Class: Environmental Information Processing > Membrane transport
